Dusp9
Organism: Rattus norvegicus (translated from human by orthology)
Evidence: text mining, prediction, high-throughput screens or automatic expansion of pathway diagrams; not curated as such by hand
Identifier: A0A0G2JYH3

Text-mined or predicted regulation:
1. Transcription factors without a cited paper, each regulates transcription of Dusp9: A0A8I5ZMQ8, A6IHU9, Egr1, Hnf4a, Mitf, Tfap2c [PAZAR, DoRothEA confidence D]; Cebpb, E2f6, Gata2, Jund, Max, Tal1 [ENCODE-distal]; Cebpd, Etv4, Hbp1, Zbtb7a, Zfp658 [ReMap, DoRothEA confidence D]; Hnf4g [HOCOMOCO, ReMap, DoRothEA confidence C]